Ubiquinone and other terpenoid-quinone biosynthesis - Pseudomonas sichuanensis
KEGG pathway psih00130
Organism: Pseudomonas sichuanensis (Prokaryotes > Bacteria > other Gammaproteobacteria > Pseudomonas)
Genes are placed on KEGG's reference pathway by orthology. The organism may not use every step.
Class: Metabolism > Metabolism of cofactors and vitamins

Ubiquinone (UQ), also called coenzyme Q, and plastoquinone (PQ) are electron carriers in oxidative phosphorylation and photosynthesis, respectively. The quinoid nucleus of ubiquinone is derived from the shikimate pathway; 4-hydroxybenzoate is directly formed from chorismate in bacteria, while it can be formed from either chorismate or tyrosine in yeast. The following biosynthesis of terpenoid moiety involves reactions of prenylation, decarboxylation, and three hydroxylations alternating with three methylations. The order of these reactions are somewhat different between bacteria and yeast. Phylloquinone (vitamin K1), menaquinone (vitamin K2), and tocopherol (vitamin E) are fat-soluble vitamins. Phylloquinone is a compound present in all photosynthetic plants serving as a cofactor for photosystem I-mediated electron transport. Menaquinone is an obligatory component of the electron-transfer pathway in bacteria.

## Ubiquinone biosynthesis, prokaryotes, chorismate (+ polyprenyl-PP) => ubiquinol (module M00117, complete in this genome)
(1) Chorismate <=> 4-Hydroxybenzoate. 4-Hydroxybenzoate + Pyruvate <=> Chorismate (R01302, EC 4.1.3.40). Catalysed by chorismate lyase: LOY51_26465.
(2) 4-Hydroxybenzoate + all-trans-Polyprenyl diphosphate => 4-Hydroxy-3-polyprenylbenzoate. all-trans-Polyprenyl diphosphate + 4-Hydroxybenzoate <=> 4-Hydroxy-3-polyprenylbenzoate + Diphosphate (R05000, EC 2.5.1.39). Catalysed by 4-hydroxybenzoate polyprenyltransferase: ubiA (LOY51_26470).
(3) 4-Hydroxy-3-polyprenylbenzoate => 2-Polyprenylphenol. 2-Polyprenylphenol + CO2 <=> 4-Hydroxy-3-polyprenylbenzoate (R04985, EC 4.1.1.98). Catalysed by 4-hydroxy-3-polyprenylbenzoate decarboxylase: ubiD (LOY51_01085); flavin prenyltransferase: ubiX (LOY51_03255).
(4) 2-Polyprenylphenol => 2-Polyprenyl-6-hydroxyphenol. 2-Polyprenylphenol + NADPH + H+ + Oxygen <=> 2-Polyprenyl-6-hydroxyphenol + NADP+ + H2O (R08768, EC 1.14.13.240). Catalysed by 2-polyprenylphenol 6-hydroxylase: LOY51_01160.
(5) 2-Polyprenyl-6-hydroxyphenol => 2-Polyprenyl-6-methoxyphenol. 2-Polyprenyl-6-hydroxyphenol + S-Adenosyl-L-methionine <=> 2-Polyprenyl-6-methoxyphenol + S-Adenosyl-L-homocysteine (R08769, EC 2.1.1.222). Catalysed by 2-polyprenyl-6-hydroxyphenyl methylase / 3-demethylubiquinone-9 3-methyltransferase: ubiG (LOY51_07315).
(6) 2-Polyprenyl-6-methoxyphenol => 2-Methoxy-6-all-trans-polyprenyl-1,4-benzoquinol. 2-Polyprenyl-6-methoxyphenol + Oxygen <=> 2-Methoxy-6-all-trans-polyprenyl-1,4-benzoquinol + H2O (R12658, EC 1.14.13.-). Catalysed by 2-octaprenyl-6-methoxyphenol hydroxylase: ubiH (LOY51_01150).
(7) 2-Methoxy-6-all-trans-polyprenyl-1,4-benzoquinol => 5-Methoxy-2-methyl-3-(all-trans-polyprenyl)benzene-1,4-diol. S-Adenosyl-L-methionine + 2-Methoxy-6-all-trans-polyprenyl-1,4-benzoquinol <=> S-Adenosyl-L-homocysteine + 5-Methoxy-2-methyl-3-(all-trans-polyprenyl)benzene-1,4-diol (R09737, EC 2.1.1.201). Catalysed by demethylmenaquinone methyltransferase / 2-methoxy-6-polyprenyl-1,4-benzoquinol methylase: ubiE (LOY51_24855).
(8) 5-Methoxy-2-methyl-3-(all-trans-polyprenyl)benzene-1,4-diol => 3-Demethylubiquinol. 5-Methoxy-2-methyl-3-(all-trans-polyprenyl)benzene-1,4-diol + Reduced acceptor + Oxygen <=> 3-Demethylubiquinol + Acceptor + H2O (R12067, EC 1.14.99.60). Catalysed by 3-demethoxyubiquinol 3-hydroxylase: coq7 (LOY51_02390).
(9) 3-Demethylubiquinol => Ubiquinol. S-Adenosyl-L-methionine + 3-Demethylubiquinol <=> S-Adenosyl-L-homocysteine + Ubiquinol (R12657, EC 2.1.1.64). Catalysed by 2-polyprenyl-6-hydroxyphenyl methylase / 3-demethylubiquinone-9 3-methyltransferase: ubiG.

## Further reactions
- Demethylmenaquinol => Menaquinol. Demethylmenaquinol + S-Adenosyl-L-methionine <=> Menaquinol + S-Adenosyl-L-homocysteine (R09736, EC 2.1.1.163). Catalysed by demethylmenaquinone methyltransferase / 2-methoxy-6-polyprenyl-1,4-benzoquinol methylase: ubiE.
- Phylloquinone => Phylloquinol. Phylloquinone + NADH + H+ <=> Phylloquinol + NAD+ (R03816, EC 1.6.5.2). Catalysed by NAD(P)H dehydrogenase (quinone): LOY51_15540, LOY51_15635, LOY51_17410; NAD(P)H dehydrogenase (quinone): wrbA (LOY51_06545).
- Links 2-Polyprenyl-3-methyl-6-methoxy-1,4-benzoquinone and 2-Polyprenyl-3-methyl-5-hydroxy-6-methoxy-1,4-benzoquinone. 2-Polyprenyl-3-methyl-6-methoxy-1,4-benzoquinone + Reduced acceptor + Oxygen <=> 2-Polyprenyl-3-methyl-5-hydroxy-6-methoxy-1,4-benzoquinone + Acceptor + H2O (R08775, EC 1.14.13.-). Catalysed by 3-demethoxyubiquinol 3-hydroxylase: coq7.
- Menaquinone => Menaquinol. Menaquinone + H+ + NADH <=> Menaquinol + NAD+ (R02964, EC 1.6.5.2). Catalysed by NAD(P)H dehydrogenase (quinone): LOY51_15540, LOY51_15635, LOY51_17410; NAD(P)H dehydrogenase (quinone): wrbA.
- 3-(4-Hydroxyphenyl)pyruvate => Homogentisate. 3-(4-Hydroxyphenyl)pyruvate + Oxygen <=> Homogentisate + CO2 (R02521, EC 1.13.11.27). Catalysed by 4-hydroxyphenylpyruvate dioxygenase: hppD (LOY51_12365).
- 4-Hydroxybenzoyl-CoA => 4-Hydroxybenzoate. 4-Hydroxybenzoyl-CoA + H2O <=> 4-Hydroxybenzoate + CoA (R01301, EC 3.1.2.23). Catalysed by 4-hydroxybenzoyl-CoA thioesterase: ybgC (LOY51_20465).
- 2-Polyprenyl-6-methoxyphenol + Oxygen <=> 2-Polyprenyl-6-methoxy-1,4-benzoquinone + H2O (R08773, EC 1.14.13.-). Catalysed by 2-octaprenyl-6-methoxyphenol hydroxylase: ubiH.
- 2-Polyprenyl-6-methoxy-1,4-benzoquinone + S-Adenosyl-L-methionine <=> 2-Polyprenyl-3-methyl-6-methoxy-1,4-benzoquinone + S-Adenosyl-L-homocysteine (R08774). Catalysed by demethylmenaquinone methyltransferase / 2-methoxy-6-polyprenyl-1,4-benzoquinol methylase: ubiE.

## Compounds on the reference map, across all species
L-Tyrosine; 4-Hydroxybenzoate; p-Coumaroyl-CoA; Chorismate; Geranyl diphosphate; Geranylgeranyl diphosphate; Ubiquinol; trans-Cinnamate; Homogentisate; 4-Coumarate; Menaquinone; Isochorismate; 3-(4-Hydroxyphenyl)pyruvate; Phylloquinone; alpha-Tocopherol; gamma-Tocopherol; 2-Succinylbenzoate; 4-Hydroxybenzoyl-CoA; 2-Succinylbenzoyl-CoA; Phylloquinol; 1,4-Dihydroxy-2-naphthoate; (R)-3-(4-Hydroxyphenyl)lactate; 4-(beta-D-Glucosyloxy)benzoate; all-trans-Nonaprenyl diphosphate; Phytyl diphosphate; 2-Polyprenylphenol; (1R,6R)-6-Hydroxy-2-succinylcyclohexa-2,4-diene-1-carboxylate; Menaquinol; all-trans-Polyprenyl diphosphate; 4-Hydroxy-3-polyprenylbenzoate; Vitamin K1 epoxide; Spirodilactone; Geranylhydroquinone; 2-Phytyl-1,4-naphthoquinone; delta-Tocopherol; beta-Tocopherol; alpha-Tocotrienol; beta-Tocotrienol; gamma-Tocotrienol; delta-Tocotrienol; 1,4-Dihydroxy-2-naphthoyl-CoA; 2-Methyl-6-phytylquinol; 2,3-Dimethyl-5-phytylquinol; 2-Succinyl-5-enolpyruvyl-6-hydroxy-3-cyclohexene-1-carboxylate; Plastoquinol-9; Futalosine; Dehypoxanthine futalosine; Cyclic dehypoxanthine futalosine; 1,4-Dihydroxy-6-naphthoate; Shikonin; 2-Polyprenyl-6-hydroxyphenol; 2-Polyprenyl-6-methoxyphenol; 3,4-Dihydroxy-5-polyprenylbenzoate; 3-Methoxy-4-hydroxy-5-polyprenylbenzoate; 2-Methyl-6-solanyl-1,4-benzoquinol; Geranyl-hydroxybenzoate; 3''-Hydroxy-geranylhydroquinone; Deoxyshikonin; Dihydroechinofuran; Dihydroshikonofuran; Demethylmenaquinol; 2-Methoxy-6-all-trans-polyprenyl-1,4-benzoquinol; 5-Methoxy-2-methyl-3-(all-trans-polyprenyl)benzene-1,4-diol; 2,3-Epoxymenaquinone; 6-Geranylgeranyl-2-methylbenzene-1,4-diol; 6-Geranylgeranyl-2,3-dimethylbenzene-1,4-diol; 3-[(1-Carboxyvinyl)oxy]benzoate; 6-Amino-6-deoxyfutalosine; Demethylphylloquinol; 3-Demethylubiquinol; 2-Carboxy-1,4-naphthoquinone

## Modules complete in this genome
- Ubiquinone biosynthesis, prokaryotes, chorismate (+ polyprenyl-PP) => ubiquinol (M00117)

## Related pathways
- Oxidative phosphorylation; Phenylalanine, tyrosine and tryptophan biosynthesis; Terpenoid backbone biosynthesis
